CTP biosynthesis via de novo pathway in Didymodactylos carnosus

Class: Pyrimidine metabolism. Proteins placed by automatic annotation (unreviewed entries).

Sub-pathway: CTP from UDP
Step 2 of 2: CTP synthase (glutamine hydrolyzing) (EC 6.3.4.2). Genes: GPM918_LOCUS6598 (A0A813WXA3), GPM918_LOCUS36736 (A0A815T8F1)
  UTP + L-glutamine + ATP + H2O = CTP + L-glutamate + ADP + phosphate + 2 H(+) [RHEA:26426]
